A KEGG organism pathway
Organism: Prochlorococcus sp. MIT 0604 (Prokaryotes > Bacteria > Cyanobacteriota > Prochlorococcus)
Genes are placed on KEGG's reference pathway by orthology. The organism may not use every step.

Reaction sequence 1 (genes listed for only part of it):
1) GTP => 2,5-Diamino-6-(5-phospho-D-ribosylamino)pyrimidin-4(3H)-one. GTP + 4 H2O <=> Formate + 2,5-Diamino-6-(5-phospho-D-ribosylamino)pyrimidin-4(3H)-one + 2 Orthophosphate (R00425, EC 3.5.4.25). Catalysed by 3,4-dihydroxy 2-butanone 4-phosphate synthase / GTP cyclohydrolase II: EW14_0999.
2) 2,5-Diamino-6-(5-phospho-D-ribosylamino)pyrimidin-4(3H)-one => 5-Amino-6-(5'-phosphoribosylamino)uracil. 2,5-Diamino-6-(5-phospho-D-ribosylamino)pyrimidin-4(3H)-one + H2O <=> 5-Amino-6-(5'-phosphoribosylamino)uracil + Ammonia (R03459, EC 3.5.4.26). Catalysed by diaminohydroxyphosphoribosylaminopyrimidine deaminase / 5-amino-6-(5-phosphoribosylamino)uracil reductase: EW14_1564.
3) 5-Amino-6-(5'-phosphoribosylamino)uracil => 5-Amino-6-(5'-phospho-D-ribitylamino)uracil. 5-Amino-6-(5'-phospho-D-ribitylamino)uracil + NADP+ <=> 5-Amino-6-(5'-phosphoribosylamino)uracil + NADPH + H+ (R03458, EC 1.1.1.193). Catalysed by diaminohydroxyphosphoribosylaminopyrimidine deaminase / 5-amino-6-(5-phosphoribosylamino)uracil reductase: EW14_1564.
4) 5-Amino-6-(5'-phospho-D-ribitylamino)uracil => 5-Amino-6-(1-D-ribitylamino)uracil. Reaction R07280. No gene is listed for this step.
5) New starting compound: D-Ribulose 5-phosphate => L-3,4-Dihydroxybutan-2-one 4-phosphate. D-Ribulose 5-phosphate <=> L-3,4-Dihydroxybutan-2-one 4-phosphate + Formate (R07281, EC 4.1.99.12). Catalysed by 3,4-dihydroxy 2-butanone 4-phosphate synthase / GTP cyclohydrolase II: EW14_0999.
6) 5-Amino-6-(1-D-ribitylamino)uracil + L-3,4-Dihydroxybutan-2-one 4-phosphate => 6,7-Dimethyl-8-(D-ribityl)lumazine. 5-Amino-6-(1-D-ribitylamino)uracil + L-3,4-Dihydroxybutan-2-one 4-phosphate <=> 6,7-Dimethyl-8-(D-ribityl)lumazine + 2 H2O + Orthophosphate (R04457, EC 2.5.1.78). Catalysed by 6,7-dimethyl-8-ribityllumazine synthase: EW14_2010.
7) 6,7-Dimethyl-8-(D-ribityl)lumazine => Riboflavin. 2 6,7-Dimethyl-8-(D-ribityl)lumazine <=> Riboflavin + 5-Amino-6-(1-D-ribitylamino)uracil (R00066, EC 2.5.1.9). Catalysed by riboflavin synthase: EW14_0484.
8) Riboflavin => FMN. ATP + Riboflavin <=> ADP + FMN (R00549, EC 2.7.1.26). Catalysed by riboflavin kinase / FMN adenylyltransferase: EW14_1572.
9) FMN => FAD. ATP + FMN <=> Diphosphate + FAD (R00161, EC 2.7.7.2). Catalysed by riboflavin kinase / FMN adenylyltransferase: EW14_1572.

Further reactions:
* Dimethylallyl diphosphate => Dimethylallyl phosphate. Dimethylallyl diphosphate + H2O <=> Dimethylallyl phosphate + Orthophosphate (R12896, EC 3.6.1.-). Catalysed by ADP-ribose diphosphatase: EW14_0330.

The pathway described above: Riboflavin metabolism - Prochlorococcus sp. MIT 0604
KEGG pathway prc00740
Class: Metabolism > Metabolism of cofactors and vitamins
